EMBL GEMs Pedobacter insulae DSM 18684: Tyrosine, Tryptophan, and Phenylalanine Metabolism
Organism: Pedobacter insulae DSM 18684
19 reactions and 18 genes.
The model file names no subsystems; reactions are grouped by the subsystem or pathway that their identifiers have in BiGG, VMH, KEGG or MetaCyc, so a group may be only a fragment of its pathway.

1. 3-deoxy-D-arabino-heptulosonate 7-phosphate synthetase (DDPA), EC 2.5.1.54
   D-Erythrose 4-phosphate + H2O + Phosphoenolpyruvate => 2-Dehydro-3-deoxy-D-arabino-heptonate 7-phosphate + Phosphate  (cytosol)
   Genes: WP_090994840.1

2. 3-dehydroquinate synthase (DHQS), EC 4.2.3.4
   2-Dehydro-3-deoxy-D-arabino-heptonate 7-phosphate => 3-Dehydroquinate + Phosphate  (cytosol)
   Genes: WP_090993159.1

3. 3-dehydroquinate dehydratase, irreversible (DHQTi), EC 4.2.1.10
   3-Dehydroquinate => 3-Dehydroshikimate + H2O  (cytosol)
   Genes: WP_090998149.1

4. Shikimate dehydrogenase (SHK3Dr), EC 1.1.1.282
   3-Dehydroshikimate + H+ + Nicotinamide adenine dinucleotide phosphate - reduced <=> Nicotinamide adenine dinucleotide phosphate + Shikimate  (cytosol)
   Genes: WP_090991600.1

5. Shikimate kinase (SHKK), EC 2.7.1.71
   ATP + Shikimate => ADP + H+ + Shikimate 5-phosphate  (cytosol)
   Genes: WP_090991961.1

6. 3-phosphoshikimate 1-carboxyvinyltransferase (PSCVT), EC 2.5.1.19
   Phosphoenolpyruvate + Shikimate 5-phosphate <=> 5-O-(1-Carboxyvinyl)-3-phosphoshikimate + Phosphate  (cytosol)
   Genes: WP_090994837.1

7. Chorismate synthase (CHORS), EC 4.2.3.5
   5-O-(1-Carboxyvinyl)-3-phosphoshikimate => Chorismate + Phosphate  (cytosol)
   Genes: WP_090994834.1

8. Anthranilate synthase (ANS), EC 4.1.3.27
   Chorismate + L-Glutamine => Anthranilate + L-Glutamate + H+ + Pyruvate  (cytosol)
   Genes: WP_090991578.1 or WP_090992587.1 or (WP_090991578.1 and WP_090991579.1)

9. Anthranilate phosphoribosyltransferase (ANPRT), EC 2.4.2.18
   Anthranilate + 5-Phospho-alpha-D-ribose 1-diphosphate => Diphosphate + N-(5-Phospho-D-ribosyl)anthranilate  (cytosol)
   Genes: WP_090991578.1 or WP_090992587.1

10. Phosphoribosylanthranilate isomerase (irreversible) (PRAIi), EC 5.3.1.24
   N-(5-Phospho-D-ribosyl)anthranilate => 1-(2-Carboxyphenylamino)-1-deoxy-D-ribulose 5-phosphate  (cytosol)
   Genes: WP_090992586.1

11. Indole-3-glycerol-phosphate synthase (IGPS), EC 4.1.1.48
   1-(2-Carboxyphenylamino)-1-deoxy-D-ribulose 5-phosphate + H+ => C'-(3-Indolyl)-glycerol 3-phosphate + CO2 + H2O  (cytosol)
   Genes: WP_090991580.1

12. Tryptophan synthase (indoleglycerol phosphate) (TRPS1), EC 4.2.1.20
   C'-(3-Indolyl)-glycerol 3-phosphate + L-Serine => Glyceraldehyde 3-phosphate + H2O + L-Tryptophan  (cytosol)
   Genes: WP_090992947.1

13. Tryptophan synthase (indoleglycerol phosphate) (TRPS3), EC 4.2.1.20
   C'-(3-Indolyl)-glycerol 3-phosphate => Glyceraldehyde 3-phosphate + Indole  (cytosol)
   Genes: WP_090992947.1

14. Tryptophan synthase (indole) (TRPS2), EC 4.2.1.20
   Indole + L-Serine => H2O + L-Tryptophan  (cytosol)
   Genes: WP_090992948.1

15. Phenylalanine transaminase (PHETA1), EC 2.6.1.9
   2-Oxoglutarate + L-Phenylalanine <=> L-Glutamate + Phenylpyruvate  (cytosol)
   Genes: WP_090992509.1 or WP_090992812.1 or WP_090998089.1

16. Tyrosine transaminase (TYRTA), EC 2.6.1.1, 2.6.1.5, 2.6.1.57
   2-Oxoglutarate + L-Tyrosine <=> 3-(4-Hydroxyphenyl)pyruvate + L-Glutamate  (cytosol)
   Genes: WP_090992509.1 or WP_090998089.1

17. Indolepyruvate ferredoxin oxidoreductase (phenylpyvurate) (IOR2b)
   Coenzyme A + Phenylpyruvate + Ferredoxin (oxidized form 4:2) <=> CO2 + H+ + Phenylacetyl-CoA + Ferredoxin (reduced form 4:2)  (cytosol)

18. Chorismate mutase (CHORM), EC 5.4.99.5
   Chorismate => Prephenate  (cytosol)
   Genes: WP_090994840.1 or WP_090994843.1

19. Prephenate dehydratase (PPNDH), EC 4.2.1.91
   H+ + Prephenate => CO2 + H2O + Phenylpyruvate  (cytosol)
   Genes: WP_090994843.1

Genes: WP_090991578.1, WP_090992587.1, WP_090991579.1, WP_090994840.1, WP_090994843.1, WP_090994834.1, WP_090993159.1, WP_090998149.1, WP_090991580.1, WP_090992509.1, WP_090992812.1, WP_090998089.1, WP_090992586.1, WP_090994837.1, WP_090991600.1, WP_090991961.1, WP_090992947.1, WP_090992948.1